2447885.3 (emmamglass/ProbioticsAndWomensHealth): Nicotinate and nicotinamide metabolism
Organism: Bacteroides faecalis
17 reactions and 21 genes.
The model file names no subsystems; reactions are grouped by the subsystem or pathway that their identifiers have in BiGG, VMH, KEGG or MetaCyc, so a group may be only a fragment of its pathway.
The model names genes by KEGG entries, such as bxy:BXY_30280. These are probably homologs, not this organism's own genes.

- ATP + NAD <-> NADP + ADP + H+ in the cytosol. Rxnbwi-19.X (EC 2.7.1.23), encoded by bxy:BXY_30280 or actn:L083_6440.
- O2 + L-Aspartate -> Iminoaspartate + H2O2 in the cytosol. L-Aspartate Oxidase (EC 1.4.3.16), encoded by bsa:Bacsa_2424.
- Glycerone-phosphate + Iminoaspartate -> 2 H2O + Phosphate + H+ + Quinolinate in the cytosol. Quinolinate Synthase (EC 2.5.1.72), encoded by bxy:BXY_22620.
- H2O + NAD -> AMP + 2 H+ + Nicotinamide ribonucleotide in the cytosol. NAD diphosphatase (EC 3.6.1.22, 3.6.1.9), encoded by pbt:ING2E5B_0323 or bxy:BXY_45640.
- Nicotinamide ribonucleotide + H2O <-> N-Ribosylnicotinamide + Phosphate in the cytosol. Nicotinamide ribonucleotide phosphohydrolase (EC 3.1.3.5), encoded by ble:BleG1_3371 or bxy:BXY_10430 or bcae:A4V03_01920 or bth:BT_2440 or elb:VO54_01983 or dun:FDZ78_08885.
- Phosphate + N-Ribosylnicotinamide <-> Nicotinamide + H+ + Ribose 1-phosphate in the cytosol. N-Ribosylnicotinamide:orthophosphate ribosyltransferase (EC 2.4.2.1), encoded by bcac:CGC64_17335.
- H2O + Nicotinamide <-> NH3 + Niacin in the cytosol. Nicotinamidase (EC 3.5.1.19, 3.5.1.4), encoded by tlt:OCC_10179.
- PPi + Nicotinate ribonucleotide <-> PRPP + Niacin in the cytosol. Nicotinate Phosphoribosyltransferase (EC 2.4.2.11), encoded by bth:BT_1913.
- Nicotinate D-ribonucleoside + Phosphate <-> H+ + Niacin + Ribose 1-phosphate in the cytosol. Nicotinate D-ribonucleoside:orthophosphate ribosyltransferase (EC 2.4.2.1), encoded by bcac:CGC64_17335.
- H2O + N-Ribosylnicotinamide -> beta-D-Ribofuranose + H+ + Nicotinamide in the cytosol. N-ribosylnicotinamide ribohydrolase (EC 3.2.2.-, 3.2.2.1), encoded by ald:GFH31_10610.
- ATP + Nicotinamide ribonucleotide <-> NAD + PPi in the cytosol. Atp:Nicotinamide-Nucleotide Adenylyltransferase, Nucleus (EC 2.7.7.1, 2.7.7.18), encoded by mul:MUL_3692 or btho:Btheta7330_01035.
- H2O + Nicotinamide ribonucleotide <-> NH3 + Nicotinate ribonucleotide in the cytosol. Nicotinamide-D-ribonucleotide amidohydrolase (EC 3.5.1.42), encoded by boa:Bovatus_00722.
- H2O + Nicotinate ribonucleotide -> Nicotinate D-ribonucleoside + Phosphate in the cytosol. Nicotinate D-ribonucleotide phosphohydrolase (EC 3.1.3.5), encoded by ble:BleG1_3371 or bxy:BXY_10430 or bcae:A4V03_01920 or bth:BT_2440 or elb:VO54_01983 or dun:FDZ78_08885.
- Deamido-NAD + H2O <-> AMP + 2 H+ + Nicotinate ribonucleotide in the cytosol. Deamino-NAD+ nucleotidohydrolase (EC 3.6.1.22, 3.6.1.9), encoded by pbt:ING2E5B_0323 or bxy:BXY_45640.
- ATP + Nicotinate ribonucleotide -> PPi + Deamido-NAD in the cytosol. Atp:Nicotinamide-Nucleotide Adenylyltransferase, Nucleus (EC 2.7.7.1, 2.7.7.18), encoded by mul:MUL_3692 or btho:Btheta7330_01035.
- H2O + ATP + L-Glutamine + Deamido-NAD -> NAD + PPi + AMP + L-Glutamate + 2 H+ in the cytosol. Nad(+) Synthase (Glutamine-Hydrolysing) (EC 6.3.5.1), encoded by bxy:BXY_42130.
- NAD + NADPH <-> NADH + NADP in the cytosol. Nad(P)(+) Transhydrogenase (B-Specific) (EC 1.6.1.1, 1.6.1.2, 1.6.1.3), encoded by mmed:Mame_03100.